RNA processing > pre-mRNA splicing > spliceosome-associated non-snRNP MOS4-associated complex (MAC) > associated components > component ISY1/MAC8
Trochodendron aralioides, MapMan bin assignment (PLAZA 5.0)

Identifier: 16.2.5.2.4
Parent bin: RNA processing > pre-mRNA splicing > spliceosome-associated non-snRNP MOS4-associated complex (MAC) > associated components

Genes assigned to this bin (2):
- TAR376G0935
- TAR628G0746
